Organism: Glycine max
Source: MapMan bin assignment (MapMan store resource 533)

Receptor protein (2):
- LOC100795523 (strigolactone esterase RMS3)
- D14 (alpha/beta hydroxylase D14)

Transducer (2):
LOC100807914, LOC100813298

Modulator (20):
- LOC100814376 (protein SMAX1-LIKE 4)
- LOC100776148 (protein SMAX1-LIKE 6)
- LOC100818456 (protein SMAX1-LIKE 6)
- LOC100785754 (protein SMAX1-LIKE 4)
- glyma.18g026600
- LOC100775479 (protein SMAX1-LIKE 3)
- LOC100785122 (protein SUPPRESSOR OF MAX2 1)
- glyma.01g112300
- LOC100813578 (protein SMAX1-LIKE 3)
- LOC100818716 (protein SMAX1-LIKE 3)
- LOC100804458 (protein SMAX1-LIKE 6)
- glyma.10g122500
- LOC100809965 (protein SUPPRESSOR OF MAX2 1)
- LOC100800986 (protein SMAX1-LIKE 3)
- LOC100811773 (protein SMAX1-LIKE 3)
- glyma.07g158100
- LOC100807485 (protein SMAX1-LIKE 3)
- LOC100800606 (protein SMAX1-LIKE 8)
- LOC100816045 (protein SMAX1-LIKE 4)
- LOC102660146 (protein SMAX1-LIKE 4)

Transducer (2):
LOC100812086 glyma.09g215300

Transducer (5):
LOC100786968, LOC100792503, LOC100794138, LOC100810465, LOC100819804

MapMan bin: Phytohormone action > strigolactone > perception and signal transduction
Identifier: 11.9.2
Parent bin: Phytohormone action > strigolactone
Child terms with annotated genes: Phytohormone action > strigolactone > perception and signal transduction > receptor protein (D14) (2); Phytohormone action > strigolactone > perception and signal transduction > signal transducer (MAX2) (2); Phytohormone action > strigolactone > perception and signal transduction > signal modulator (SMXL) (20); Phytohormone action > strigolactone > perception and signal transduction > signal transducer (KUF1) (2); Phytohormone action > strigolactone > perception and signal transduction > signal transducer (DLK2) (5)
